7,8-dihydroneopterin triphosphate biosynthesis in Paracoccus litorisediminis

Class: Cofactor biosynthesis. Proteins placed by automatic annotation (unreviewed entries).

Sub-pathway: 7,8-dihydroneopterin triphosphate from GTP
Step 1 of 1: GTP cyclohydrolase I (EC 3.5.4.16). Genes: folE2 (GL300_10695, A0A844HMT5)
  GTP + H2O = 7,8-dihydroneopterin 3'-triphosphate + formate + H(+) [RHEA:17473]
